Organism: Vibrio ziniensis. Proteins placed by automatic annotation (unreviewed entries).

Member: thymidylate synthase (EC 2.1.1.45). Genes: thyA (G5S32_11570, A0A6G7CKL7)
  dUMP + (6R)-5,10-methylene-5,6,7,8-tetrahydrofolate = 7,8-dihydrofolate + dTMP [RHEA:12104]

Pathway: dTTP biosynthesis (pyrimidine metabolism) in Vibrio ziniensis.
